Organism: Malus domestica
Source: MapMan bin assignment (PLAZA 5.0)

Genes assigned to this bin (6):
MD01G1125100, MD01G1168000, MD04G1013400, MD05G1172700, MD07G1194800, MD07G1234000

MapMan bin: Protein biosynthesis > aminoacyl-tRNA synthetase activities > methionine-tRNA ligase
Identifier: 17.2.14
Parent bin: Protein biosynthesis > aminoacyl-tRNA synthetase activities
